# Endocytosis - Musca domestica (house fly)
KEGG pathway mde04144
Organism: Musca domestica (house fly) (Eukaryotes > Animals > Insects > Diptera)
Derived from the reference map by orthology, which does not show that the pathway is active here.
Class: Cellular Processes > Transport and catabolism

Interactions and regulation (reference wiring, genes placed by orthology)
  babo phosphorylates Smox.
  The complex of EndoA/131800974 [SH3GL]/131806283 [SH3GL] + Cbl binds Egfr group (Egfr, 101901067 [FGFR2], 131803072 [FGFR2], 101894251 [IGF1R]).
  The complex of lqf + 101894108 [EPS15]/131803856 [EPS15] binds Egfr group.
  Cbl group (Cbl, Nedd4, Traf6, elgi, Su(dx), 101897810 [NEDD4], 101901372 [SMURF], 131802862 [SMURF]) ubiquitinates Egfr group.
  Vps45 binds Rbsn-5.
  Rbsn-5 binds 101889798 [EHD1]/131800363 [EHD1]/131806321 [EHD1].
  101889798 [EHD1]/131800363 [EHD1]/131806321 [EHD1] binds Rip11.
  Rip11 binds Rab11/131802768 [RAB11A].
  Vps60 binds Vps4.
  Vps4 binds Vta1.
  101899105 [CHMP7]/131803119 [CHMP7] binds shrb.
  shrb binds ALiX.
  Chmp1 binds the complex of Vps4 + Vta1 and CHMP2B/101898468 [CHMP2A]/131805389 [CHMP2A].
  Hrs binds 101898117 [STAM]/131802031 [STAM].
  Mvb12 binds ALiX.

Genes
  Arf51F (101889223): ADP-ribosylation factor 6 [K07941]
  sktl (101892991): phosphatidylinositol 4-phosphate 5-kinase type-1 alpha [K00889; EC 2.7.1.68]
  PIP5K59B (101897948): phosphatidylinositol 4-phosphate 5-kinase type-1 alpha isoform X2 [K00889; EC 2.7.1.68]
  Pld (101896559): phospholipase D2 isoform X1 [K01115; EC 3.1.4.4]
  shi (101894249): dynamin isoform X1 [K01528; EC 3.6.5.5]
  Chc (101898560): clathrin heavy chain [K04646]
  AP-2alpha (101893154): AP-2 complex subunit alpha [K11824]
  AP-2mu (101897295): AP-2 complex subunit mu [K11826]
  AP-2sigma (101892486): AP-2 complex subunit sigma [K11827]
  babo (101895175): TGF-beta receptor type-1 isoform X2 [K04674; EC 2.7.11.30]
  Sara (101889098): zinc finger FYVE domain-containing protein 9 [K04679]
  Smox (101890260): mothers against decapentaplegic homolog 3 [K23605]
  Egfr (101887261): epidermal growth factor receptor isoform X1 [K04361; EC 2.7.10.1]
  101901067: fibroblast growth factor receptor homolog 1 [K05093; EC 2.7.10.1]
  131803072: fibroblast growth factor receptor homolog 1-like [K05093; EC 2.7.10.1]
  101894251: insulin-like receptor [K05087; EC 2.7.10.1]
  Cbl (101900304): E3 ubiquitin-protein ligase CBL-B [K04707; EC 2.3.2.27]
  EndoA (101889969): endophilin-A [K11247]
  131800974: endophilin-A [K11247]
  131806283: endophilin-A [K11247]
  Amph (101895190): amphiphysin isoform X4 [K12562]
  lqf (101896549): epsin-2 isoform X3 [K12471]
  101894108: epidermal growth factor receptor substrate 15-like 1 isoform X1 [K12472]
  131803856: epidermal growth factor receptor substrate 15-like 1 isoform X1 [K12472]
  101889112: protein spartin isoform X1 [K19366]
  101897810: E3 ubiquitin-protein ligase Nedd-4 isoform X1 [K10591; EC 2.3.2.26]
  Nedd4 (131801213): E3 ubiquitin-protein ligase Nedd-4 isoform X1 [K10591; EC 2.3.2.26]
  Traf6 (101890213): TNF receptor-associated factor 6 [K03175; EC 2.3.2.27]
  elgi (101894904): E3 ubiquitin-protein ligase NRDP1 [K11981; EC 2.3.2.27]
  101901372: E3 ubiquitin-protein ligase Smurf1 [K04678; EC 2.3.2.26]
  131802862: E3 ubiquitin-protein ligase Smurf1-like [K04678; EC 2.3.2.26]
  Su(dx) (101895204): E3 ubiquitin-protein ligase Su(dx) [K05633; EC 2.3.2.26]
  101901418: low density lipoprotein receptor adapter protein 1-A [K12474]
  Dab (101896339): protein disabled isoform X3 [K12475]
  Gprk1 (101896222): G protein-coupled receptor kinase 1 [K00910; EC 2.7.11.15]
  Gprk2 (101901760): G protein-coupled receptor kinase 2 isoform X1 [K08291; EC 2.7.11.16]
  101889278: beta-arrestin-1 [K04439]
  131803200: beta-arrestin-2-like [K04439]
  101891727: actin nucleation-promoting factor WASL isoform X1 [K23612]
  131800433: actin nucleation-promoting factor WASL-like isoform X1 [K23612]
  Arp2 (101890958): actin-related protein 2 isoform X1 [K17260]
  Arp3 (101895575): actin-related protein 3 [K18584]
  Arpc1 (101895622): actin-related protein 2/3 complex subunit 1A-B [K05757]
  101900479: actin-related protein 2/3 complex subunit 2 [K05758]
  131802067: actin-related protein 2/3 complex subunit 2 [K05758]
  Arpc3A (101896526): actin-related protein 2/3 complex subunit 3 [K05756]
  Arpc4 (101890445): actin-related protein 2/3 complex subunit 4 [K05755]
  Arpc5 (101889051): actin-related protein 2/3 complex subunit 5-C [K05754]
  Hsc70-1 (101890944): heat shock 70 kDa protein cognate 1 [K03283]
  101891430: heat shock protein 70 [K03283]
  Hsc70-2 (101891466): heat shock 70 kDa protein cognate 2 [K03283]
  101895629: heat shock protein 70 [K03283]
  101898280: major heat shock 70 kDa protein Ba-like [K03283]
  101898450: heat shock protein 70-like [K03283]
  101898738: major heat shock 70 kDa protein Ab-like [K03283]
  Hsc70-4 (101899743): heat shock 70 kDa protein cognate 4 [K03283]
  131801395: heat shock protein 70-like [K03283]
  131801398: heat shock protein 70 [K03283]
  SWIP (101894478): WASH complex subunit 4 [K18465]
  Strump (101898968): WASH complex subunit homolog 5 [K18464]
  FAM21 (101898985): WASH complex subunit 2 isoform X2 [K18462]
  CCDC53 (101890282): WASH complex subunit 3 [K18463]
  cpa (101893854): F-actin-capping protein subunit alpha [K10364]
  101888312: F-actin-capping protein subunit beta [K10365]
  131800448: F-actin-capping protein subunit beta [K10365]
  Vps29 (101897771): vacuolar protein sorting-associated protein 29 [K18467]
  101896761: vacuolar protein sorting-associated protein 26B-like [K18466]
  Vps35 (101889239): vacuolar protein sorting-associated protein 35 isoform X1 [K18468]
  Snx3 (101889104): sorting nexin-12 [K17918]
  Usp8 (101895779): ubiquitin carboxyl-terminal hydrolase 8 isoform X1 [K11839; EC 3.4.19.12]
  101896642: STAM-binding protein [K11866; EC 3.4.19.12]
  Rab7 (101898590): ras-related protein rab7 [K07897; EC 3.6.5.2]
  Hrs (101898678): hepatocyte growth factor-regulated tyrosine kinase substrate [K12182]
  101898117: signal transducing adapter molecule 1 [K04705]
  131802031: signal transducing adapter molecule 1-like [K04705]
  TSG101 (101893721): tumor susceptibility gene 101 protein [K12183]
  Mvb12 (101899864): multivesicular body subunit 12A [K12186]
  Vps28 (101899611): vacuolar protein sorting-associated protein 28 homolog [K12184]
  Vps37B (101897423): vacuolar protein sorting-associated protein 37B [K12185]
  Vsp37A (101901174): vacuolar protein sorting-associated protein 37A [K12185]
  lsn (101896538): vacuolar-sorting protein SNF8 [K12188]
  Vps36 (101889351): vacuolar protein-sorting-associated protein 36 [K12190]
  101893255: vacuolar protein-sorting-associated protein 25 [K12189]
  131803435: vacuolar protein-sorting-associated protein 25-like [K12189]
  Vps20 (101889730): charged multivesicular body protein 6-A [K12195]
  shrb (101890929): charged multivesicular body protein 4c [K12194]
  Vps24 (101900212): charged multivesicular body protein 3 [K12193]
  101898468: charged multivesicular body protein 2a [K12191]
  131805389: charged multivesicular body protein 2a-like [K12191]
  CHMP2B (101891805): charged multivesicular body protein 2b-B [K12192]
  101899105: charged multivesicular body protein 7 [K15053]
  131803119: charged multivesicular body protein 7-like [K15053]
  Vps4 (101887654): vacuolar protein sorting-associated protein 4 [K12196]
  Vta1 (101900377): vacuolar protein sorting-associated protein VTA1 homolog [K12199]
  Chmp1 (101888025): charged multivesicular body protein 1b [K12197]
  Vps60 (101897020): charged multivesicular body protein 5 [K12198]
  Ist1 (101889761): IST1 homolog isoform X1 [K19476]
  ALiX (101898369): programmed cell death 6-interacting protein [K12200]
  Snx1 (101893346): sorting nexin-2 [K17917]
  Snx6 (101892252): sorting nexin-32 isoform X1 [K17920]
  Src64B (101901281): tyrosine-protein kinase Src64B [K05704; EC 2.7.10.2]
  101900695: ras-like GTP-binding protein Rho1 isoform X1 [K04513]
  131801357: ras-like GTP-binding protein Rho1 isoform X1 [K04513]
  Rab5 (101895489): ras-related protein Rab-5B [K07888]
  101892604: rab GTPase-binding effector protein 1 [K12480]
  131802976: rab GTPase-binding effector protein 1-like [K12480]
  Rbsn-5 (101899579): rabenosyn-5 [K12481]
  101887448: RUN and FYVE domain-containing protein 2 isoform X3 [K12482]
  131802756: protein RUFY3-like isoform X1 [K12482]
  101889798: EH domain-containing protein 3 isoform X1 [K12483]
  131800363: EH domain-containing protein 3-like isoform X1 [K12483]
  131806321: EH domain-containing protein 3-like isoform X1 [K12483]
  Vps45 (101896751): vacuolar protein sorting-associated protein 45 [K12479]
  Rab10 (101888766): ras-related protein Rab-10 [K07903]
  Rab8 (101887792): ras-related protein Rab-8A [K07901]
  Rab35 (101889875): ras-related protein Rab-35 [K07876]
  Rab11 (101895881): ras-related protein Rab-11A [K07904]
  131802768: LOW QUALITY PROTEIN: ras-related protein Rab-11A-like [K07904]
  Rip11 (101894817): rab11 family-interacting protein 5 [K12484]
  Khc (101887416): kinesin heavy chain [K10396; EC 5.6.1.3]
  101892531: rab11 family-interacting protein 3 isoform X1 [K12485]
  101899507: rab11 family-interacting protein 3 isoform X1 [K12485]
  baz (101888981): LOW QUALITY PROTEIN: partitioning defective 3 homolog [K04237]
  101898815: partitioning defective 6 homolog gamma [K06093]
  101887398: atypical protein kinase C isoform X1 [K06069; EC 2.7.11.13]
  131802944: atypical protein kinase C-like isoform X1 [K06069; EC 2.7.11.13]
  101898849: cdc42 homolog [K04393]
  101899656: cdc42 homolog [K04393]
  101888992: stromal membrane-associated protein 1 [K12486]
  Git (101888724): ARF GTPase-activating protein Git [K12487]
  101890581: arfGAP with SH3 domain, ANK repeat and PH domain-containing protein isoform X1 [K12488]
  131803706: arfGAP with SH3 domain, ANK repeat and PH domain-containing protein-like isoform X1 [K12488]
  CenB1A (101900855): arf-GAP with coiled-coil, ANK repeat and PH domain-containing protein 2 isoform X1 [K12489]
  CenG1A (101889035): centaurin-gamma-1A [K12491]
  ArfGAP1 (101887210): ADP-ribosylation factor GTPase-activating protein 1 isoform X1 [K12492]
  ArfGAP3 (101893805): ADP-ribosylation factor GTPase-activating protein 2 isoform X1 [K12493]
  101900249: PH and SEC7 domain-containing protein [K12494]
  131800574: PH and SEC7 domain-containing protein-like [K12494]
  siz (101896486): uncharacterized protein LOC101896486 isoform X1 [K12495]
  step (101901404): uncharacterized protein LOC101901404 isoform X1 [K18441]
  Sec71 (101898874): brefeldin A-inhibited guanine nucleotide-exchange protein 1 [K18442]
  101888584: Golgi-specific brefeldin A-resistance guanine nucleotide exchange factor 1 [K18443]
  131802850: Golgi-specific brefeldin A-resistance guanine nucleotide exchange factor 1-like [K18443]
  101888202: uncharacterized protein LOC101888202 [K07937]
  Arf79F (101900134): ADP-ribosylation factor 1 [K07937]
  101897330: ADP-ribosylation factor 1 [K07939]
  131802996: ADP-ribosylation factor 1-like [K07939]
